Organism: Rattus norvegicus (translated from human by orthology)

Regulation collected from pathway and interaction resources:
Cdk5 (Cyclin-dependent kinase 5) inhibits [this gene product] [BioGRID, DIP, ELM, HINT, HPRD, IntAct, KEGG, Lit-BM-17, PhosphoPoint, PhosphoSite, RLIMS-P, SIGNOR, SPIKE, Wang, dbPTM, iPTMnet, phosphoELM; PMID 11389014, 28637746, 11583627, 20133653, 21220307, 17121855, 10604467, 14521924, 15689152, 16039528, 23543736, 25331900, 31319193, 33961781, 35143203, 8090221, 12223541, 15890360, 17036052, 17591690, 17762160, 22654103, 23602568, 23979715, 26186194, 18326489, 25076872, 28077789, 16189514]
Aatk activates [this gene product] [Lit-BM-17, SIGNOR, SignaLink3; PMID 14521924, 23331499]
Capn1 activates [this gene product] [HPRD, HPRD-phos, KEGG, KEGG-MEDICUS, SIGNOR, Wang; PMID 10830966, 25969760]
Capn2 (Calpain-2 catalytic subunit) activates [this gene product] [HPRD, HPRD-phos, KEGG-MEDICUS, SIGNOR; PMID 10830966, 25969760]
A0A8I6A2T9 acts on [this gene product] [HPRD, PhosphoPoint; PMID 11604394]
Camk2a acts on [this gene product] [HPRD, Lit-BM-17, PhosphoPoint; PMID 12223541]
Capn3 activates [this gene product] [SIGNOR; PMID 25969760]
Cdk16 acts on [this gene product] [HPRD, Lit-BM-17, PhosphoPoint; PMID 12084709]
Cdk9 (Cyclin-dependent kinase 9) acts on [this gene product] [HPRD, PhosphoPoint; PMID 12037672]
Lmtk2 acts on [this gene product] [HPRD, PhosphoPoint; PMID 12832520]
Ppp2ca (Serine/threonine-protein phosphatase 2A catalytic subunit alpha isoform) acts on [this gene product] [DEPOD; PMID 21482799]
Ppp2cal1 acts on [this gene product] [DEPOD; PMID 21482799]
Ppp2cb (Serine/threonine-protein phosphatase 2A catalytic subunit beta isoform) acts on [this gene product] [DEPOD; PMID 21482799]
Sik2 inhibits [this gene product] [PhosphoSite, RLIMS-P, SIGNOR, iPTMnet, phosphoELM; PMID 24561619]
Ttbk1 acts on [this gene product] [HPRD, PhosphoPoint; PMID 7556643]
Signalling regulators without a cited paper, each activates [this gene product]: A0A8I5Y5L2, Capns1, Csnk1d, Egr1, Stx1a [Wang]
Signalling regulators without a cited paper, each acts on [this gene product]: Prkcd [iPTMnet]
Egr1 induces transcription of [this gene product] [PAZAR, TRRUST, DoRothEA confidence A; PMID 15289351]
Foxp3 regulates transcription of [this gene product] [HTRIdb; PMID 20554955]
Hsf2 induces transcription of [this gene product] [NTNU.Curated; PMID 16600913]
Jun (Transcription factor Jun) induces transcription of [this gene product] [TRRUST, DoRothEA confidence D; PMID 22550165]
Phosphorylation at Ser8 by Cdk5 [PhosphoSite, RLIMS-P, SIGNOR, dbPTM, phosphoELM; PMID 18326489, 28077789, 17121855]
Phosphorylation at Ser33 by Prkcz [PhosphoSite]
Phosphorylation at Ser91 by Sik2 [PhosphoSite, RLIMS-P, SIGNOR, phosphoELM; PMID 24561619]
Cleavage at Phe98 by Capn1 [HPRD; PMID 10830966]; Capn2 [HPRD; PMID 10830966]
Phosphorylation at Thr138 by Cdk5 [PhosphoSite, RLIMS-P, SIGNOR, dbPTM, phosphoELM; PMID 18326489, 25076872, 17121855]
Binding partners, no direction known: Actn1 [HPRD, Lit-BM-17, SPIKE; PMID 12223541, 16713569]; Amph [BioGRID, HINT, HPRD, SPIKE; PMID 34018922, 11113134, 16189514]; Cdk5rap3 [HINT, HPRD; PMID 10721722, 10915792, 11882646]; Ctnnb1 [HINT, HPRD; PMID 10753743, 11168528]; Set [HPRD, SPIKE; PMID 11741927, 16189514]; Setsip [HPRD, SPIKE; PMID 11741927, 16189514]; Tsc22d4 [HPRD, SPIKE; PMID 16189514, 16713569]

Target: Cdk5r1
Identifier: P61810
Protein name: Cyclin-dependent kinase 5 activator 1